ATP5PB: predicted functional interactions
Reactome functional interaction network. Organism: Homo sapiens.

ATP5PB has a predicted functional interaction (classifier score) with ATP5F1EP2 (0.89), ATP5MGL (0.93), COX4I1 (0.88), COX5A (0.92), MT-CO2 (0.89), NDUFA4 (0.91), NDUFB7 (0.94), NDUFS2 (0.94), NDUFS3 (0.91), NDUFS4 (0.94), NDUFS7 (0.94), NDUFV1 (0.94), SDHA (0.94), UQCRFS1P1 (0.88), VDAC1 (0.92), VDAC2 (0.92), VDAC3 (0.96).